One subsystem of Path2Models BMID000000140318, a genome-scale metabolic model of Brachyspira intermedia (strain ATCC 51140 / PWS/A): 20 reactions and 20 genes.
The model assigns no subsystems; reactions are grouped by the KEGG pathway of their KEGG reaction, so a group may be only a fragment of its pathway. Arrows are two-way because the pipeline did not curate directions.

reaction | equation | compartment | EC | gene rule | PMID
D-fructose-1,6-bisphosphate D-glyceraldehyde-3-phosphate-lyase (glycerone-phosphate-forming) | D-fructofuranose 1,6-bisphosphate(4-) ⇌ D-glyceraldehyde 3-phosphate + glycerone phosphate | intracellular | 4.1.2.13 | BINT_RS08815 [Bint_1785] | -
D-glyceraldehyde-3-phosphate aldose-ketose-isomerase | glycerone phosphate ⇌ D-glyceraldehyde 3-phosphate | intracellular | 5.3.1.1 | tpiA [Bint_0610] | -
D-Fructose 1-phosphate D-glyceraldehyde-3-phosphate-lyase | D-glyceraldehyde + glycerone phosphate ⇌ D-fructofuranose 1-phosphate(2-) | intracellular | 4.1.2.13 | BINT_RS08815 [Bint_1785] | -
Protein-N(pai)-phosphohistidine:sugar N(pai)-phosphotransferase | 2 H(+) + Protein histidine + D-fructofuranose 1-phosphate(2-) ⇌ beta-D-fructofuranose + Protein N(pi)-phospho-L-histidine | intracellular | 2.7.1.69 | BINT_RS10075 [Bint_2038] | -
Protein-N(pai)-phosphohistidine:sugar N(pai)-phosphotransferase | 2 H(+) + D-mannopyranose 6-phosphate(2-) + Protein histidine ⇌ D-mannopyranose + Protein N(pi)-phospho-L-histidine | intracellular | 2.7.1.69 | BINT_RS00190 [Bint_0039] or BINT_RS00210 [Bint_0043] or BINT_RS00215 [Bint_0044] or BINT_RS00220 [Bint_0045] or BINT_RS13805 [Bint_2804] | -
ATP:D-mannose 6-phosphotransferase | H(+) + D-mannopyranose 6-phosphate(2-) + ADP ⇌ D-mannopyranose + ATP | intracellular | 2.7.1.1, 2.7.1.7 | BINT_RS00190 [Bint_0039] or BINT_RS00210 [Bint_0043] or BINT_RS00215 [Bint_0044] or BINT_RS00220 [Bint_0045] or BINT_RS13805 [Bint_2804] | -
alpha-D-Glucose aldose-ketose-isomerase | alpha-D-glucose ⇌ beta-D-fructofuranose | intracellular | 5.3.1.5 | xylA [Bint_1052] | -
ATP:D-fructose 6-phosphotransferase | H(+) + ADP + beta-D-fructofuranose 6-phosphate(2-) ⇌ beta-D-fructofuranose + ATP | intracellular | 2.7.1.1, 2.7.1.4 | BINT_RS08875 [Bint_1797] | -
ATP:D-fructose 1-phosphotransferase | H(+) + ADP + D-fructofuranose 1-phosphate(2-) ⇌ beta-D-fructofuranose + ATP | intracellular | 2.7.1.3 | BINT_RS10075 [Bint_2038] | -
ATP:D-fructose-1-phosphate 6-phosphotransferase | H(+) + D-fructofuranose 1,6-bisphosphate(4-) + ADP ⇌ ATP + D-fructofuranose 1-phosphate(2-) | intracellular | 2.7.1.56 | pfkB [Bint_0312] or pfkB [Bint_2037] | -
L-Fuculose-1-phosphate lactaldehyde-lyase | (S)-lactaldehyde + glycerone phosphate ⇌ L-fuculose 1-phosphate(2-) | intracellular | 4.1.2.17 | BINT_RS08990 [Bint_1819] | -
ATP:D-fructose-6-phosphate 1-phosphotransferase | H(+) + D-fructofuranose 1,6-bisphosphate(4-) + ADP ⇌ ATP + beta-D-fructofuranose 6-phosphate(2-) | intracellular | 2.7.1.11 | pfkA [Bint_0684] or BINT_RS14070 [Bint_2853] | -
D-Fructose-1,6-bisphosphate 1-phosphohydrolase | H2O + D-fructofuranose 1,6-bisphosphate(4-) ⇌ beta-D-fructofuranose 6-phosphate(2-) + phosphate | intracellular | 3.1.3.11 | BINT_RS14070 [Bint_2853] or pfkA [Bint_0684] | -
D-mannose-6-phosphate aldose-ketose-isomerase | beta-D-fructofuranose 6-phosphate(2-) ⇌ D-mannopyranose 6-phosphate(2-) | intracellular | 5.3.1.8 | BINT_RS08350 [Bint_1692] | -
D-mannose 6-phosphate 1,6-phosphomutase | alpha-D-mannose 1-phosphate(2-) ⇌ D-mannopyranose 6-phosphate(2-) | intracellular | 5.4.2.8 | glmM [Bint_0870] | -
diphosphate:D-fructose-6-phosphate 1-phosphotransferase | H(+) + D-fructofuranose 1,6-bisphosphate(4-) + phosphate ⇌ diphosphate(3-) + beta-D-fructofuranose 6-phosphate(2-) | intracellular | 2.7.1.90 | pfkA [Bint_0684] or BINT_RS14070 [Bint_2853] | -
GDP-L-fucose:NADP+ 4-oxidoreductase (3,5-epimerizing) | H(+) + GDP-4-dehydro-6-deoxy-alpha-D-mannose(2-) + NADPH ⇌ GDP-beta-L-fucose(2-) + NADP(+) | intracellular | 1.1.1.271 | BINT_RS08675 [Bint_1757] | -
GDP-mannose 4,6-hydro-lyase (GDP-4-dehydro-6-deoxy-D-mannose-forming) | H2O + GDP-4-dehydro-6-deoxy-alpha-D-mannose(2-) ⇌ GDP-alpha-D-mannose | intracellular | 4.2.1.47 | gmd [Bint_1756] | -
ATP:L-rhamnulose 1-phosphotransferase | H(+) + L-rhamnulose 1-phosphate(2-) + ADP ⇌ L-rhamnulose + ATP | intracellular | 2.7.1.5 | BINT_RS08995 [Bint_1820] | -
L-fucose aldose-ketose-isomerase | L-fuculose ⇌ L-fucose | intracellular | 5.3.1.25, 5.3.1.3 | BINT_RS09015 [Bint_1824] | -

Subsystem: Fructose and mannose metabolism